Organism: Dyella marensis. Proteins placed by automatic annotation (unreviewed entries).

Sub-pathway: spermidine from putrescine
Step 1 of 1: spermidine synthase (EC 2.5.1.16). Genes: speE (SAMN02799615_02718, A0A1I2GNE9)
  S-adenosyl 3-(methylsulfanyl)propylamine + putrescine = S-methyl-5'-thioadenosine + spermidine + H(+) [RHEA:12721]

Pathway: spermidine biosynthesis (amine and polyamine biosynthesis) in Dyella marensis.
